UDP-alpha-D-glucuronate biosynthesis in Micromonospora narathiwatensis

Class: Nucleotide-sugar biosynthesis. Proteins placed by automatic annotation (unreviewed entries).

Sub-pathway: UDP-alpha-D-glucuronate from UDP-alpha-D-glucose
Step 1 of 1: UDP-glucose 6-dehydrogenase (EC 1.1.1.22). Genes: GA0070621_5630 (A0A1A9AEZ8)
  UDP-alpha-D-glucose + 2 NAD(+) + H2O = UDP-alpha-D-glucuronate + 2 NADH + 3 H(+) [RHEA:23596]
